Carbohydrate metabolism > nucleotide sugar biosynthesis > nucleotide rhamnose biosynthesis > dTDP-rhamnose synthase (NRS-ER)
Schrenkiella parvula, MapMan bin assignment (PLAZA 5.0)

Identifier: 3.13.6.2
Parent bin: Carbohydrate metabolism > nucleotide sugar biosynthesis > nucleotide rhamnose biosynthesis

Genes assigned to this bin (2):
- Sp1g11160
- Sp2g01580
